A KEGG organism pathway
Organism: Allostella sp. ATCC 35155 (Prokaryotes > Bacteria > Alphaproteobacteria > Allostella)
Genes are placed on KEGG's reference pathway by orthology. The organism may not use every step.

[Reactions]
  Ammonia => L-Glutamine. ATP + L-Glutamate + Ammonia <=> ADP + Orthophosphate + L-Glutamine (R00253, EC 6.3.1.2). Catalysed by glutamine synthetase: STAQ_45990, STAQ_19430, STAQ_23210.
  L-Glutamate <=> Ammonia. L-Glutamate + NAD+ + H2O <=> 2-Oxoglutarate + Ammonia + NADH + H+ (R00243, EC 1.4.1.2). Catalysed by glutamate dehydrogenase: STAQ_47640.
  L-Glutamate <=> Ammonia. L-Glutamate + NADP+ + H2O <=> 2-Oxoglutarate + Ammonia + NADPH + H+ (R00248, EC 1.4.1.13). Catalysed by glutamate synthase (NADPH) large chain: STAQ_00750; glutamate synthase (NADPH) small chain: STAQ_00740.
  L-Glutamine => L-Glutamate. 2 L-Glutamate + NADP+ <=> L-Glutamine + 2-Oxoglutarate + NADPH + H+ (R00114, EC 1.4.1.13). Catalysed by glutamate synthase (NADPH) large chain: STAQ_00750; glutamate synthase (NADPH) small chain: STAQ_00740.
  CO2 => HCO3-. HCO3- + H+ <=> CO2 + H2O (R10092, EC 4.2.1.1). Catalysed by carbonic anhydrase: STAQ_05350, cah (STAQ_15340).

Name of this pathway: Nitrogen metabolism - Allostella sp. ATCC 35155
KEGG pathway stel00910
Class: Metabolism > Energy metabolism
